# Cell wall organisation > pectin > rhamnogalacturonan I > modification and degradation > alpha-L-arabinofuranosidase activities

Organism: Quercus lobata
Source: MapMan bin assignment (PLAZA 5.0)

Cell wall organisation > pectin > rhamnogalacturonan I > modification and degradation > alpha-L-arabinofuranosidase activities > bifunctional alpha-L-arabinofuranosidase and beta-D-xylosidase (ASD) (1):
ASD1

Cell wall organisation > pectin > rhamnogalacturonan I > modification and degradation > alpha-L-arabinofuranosidase activities > bifunctional alpha-L-arabinofuranosidase and beta-D-xylosidase (BXL) (21):
LOC115990062, LOC115971504, QL03p042425, LOC115971408, LOC115982016, LOC115968936, QL03p042217, QL03p042610, BXL2, QL03p042181, LOC115981788, QL03p042377, QL03p042477, QL05p016268, LOC115971352, QL03p042655, QL03p042255, LOC115989468, QL03p042543, QL03p042589, LOC115995199

Identifier: 21.3.2.2.4
Parent bin: Cell wall organisation > pectin > rhamnogalacturonan I > modification and degradation
Child terms with annotated genes: Cell wall organisation > pectin > rhamnogalacturonan I > modification and degradation > alpha-L-arabinofuranosidase activities > bifunctional alpha-L-arabinofuranosidase and beta-D-xylosidase (ASD) (1); Cell wall organisation > pectin > rhamnogalacturonan I > modification and degradation > alpha-L-arabinofuranosidase activities > bifunctional alpha-L-arabinofuranosidase and beta-D-xylosidase (BXL) (21)
